Heme A biosynthesis in Allobacillus salarius

Class: Porphyrin-containing compound metabolism. Proteins placed by automatic annotation (unreviewed entries).

Sub-pathway: heme A from heme O
Step 1 of 1: heme a synthase (EC 1.17.99.9). Genes: ctaA (FPQ13_07390, A0A556PLW0)
  Fe(II)-heme o + 2 A + H2O = Fe(II)-heme a + 2 AH2 [RHEA:63388]
